Synthesis of DNA

Organism: Hordeum vulgare
Source: Plant Reactome R-HVU-9675868; GO: DNA replication (GO:0006260)

Inferred computationally, by protein orthology, from the curated rice pathway; names of forms and residue numbers follow that pathway's proteins.

Part of: S phase
Sub-pathways:
- DNA replication Initiation (followed by: DNA strand Elongation)
- DNA strand Elongation (followed by: Maturation)
- Maturation

Members (sub-pathways included) (34): LOC123395624, LOC123396596, LOC123401909, LOC123402556, LOC123409112, LOC123409959, LOC123412767, LOC123415194, LOC123424396, LOC123426536, LOC123427208, LOC123427476, LOC123427729, LOC123427867, LOC123432585, LOC123442642, LOC123442976, LOC123443095, LOC123443121, LOC123443383, LOC123443682, LOC123444600, LOC123444757, LOC123444793, LOC123445112, LOC123446231, LOC123447930, LOC123448231, LOC123448893, LOC123449710, LOC123449800, LOC123452042, LOC123452333, LOC123452629